Organism: Candidatus Pelagibacter IMCC9063, genome GCF_000195085.1 (Alphaproteobacteria); 1 of 2 orthologous groups of one pathway present.

- AceB, Malate synthase (COG2225; EC 2.3.3.9): SAR11G3_RS00690 (WP_013694792.1, 720 aa)
  glyoxylate + acetyl-CoA + H2O = (S)-malate + CoA + H(+)
Not found in this genome: AceA (COG2224)

Pathway or system: TCA cycle, glyoxylate bypass.
